Coenzyme metabolism > coenzyme A biosynthesis > phosphopantetheine adenylyl transferase
Setaria italica, MapMan bin assignment (PLAZA 5.0)

Identifier: 7.4.5
Parent bin: Coenzyme metabolism > coenzyme A biosynthesis

Genes assigned to this bin (2):
- Seita.1G095700
- Seita.2G054600
